# Protein biosynthesis > ribosome biogenesis > rRNA biosynthesis

Organism: Brassica oleracea
Source: MapMan bin assignment (PLAZA 5.0)

Protein biosynthesis > ribosome biogenesis > rRNA biosynthesis > rRNA transcription (14):
BolC2t06954H BolC2t08163H BolC2t09922H BolC3t21610H BolC3t21613H BolC4t27032H BolC5t32244H BolC5t33428H BolC5t33429H BolC6t35492H BolC8t47262H BolC8t49447H BolC8t51344H BolC9t53150H

Protein biosynthesis > ribosome biogenesis > rRNA biosynthesis > post-transcriptional rRNA modification (35):
- BolC5t31886H
- BolC7t43079H
- BolC2t11602H
- BolC7t45933H
- BolC7t44585H
- BolC3t13499H
- BolC9t58722H
- BolC7t40500H
- BolC2t11912H
- BolC9t58690H
- BolC1t01612H
- BolC9t57073H
- BolC3t15917H
- BolC3t16867H
- BolC3t21638H
- BolC2t10201H
- BolC2t07566H
- BolC8t52902H
- BolC6t37580H
- BolC2t10079H
- BolC1t02041H
- BolC1t05799H
- BolC8t46864H
- BolC2t06882H
- BolC8t51779H
- BolC2t08099H
- BolC9t53484H
- BolC9t58471H
- BolC5t28977H
- BolC4t22452H
- BolC3t13618H
- BolC3t13949H
- BolC2t11855H
- BolC9t54438H
- BolC3t15447H

Protein biosynthesis > ribosome biogenesis > rRNA biosynthesis > rRNA processing factor (APUM23) (2):
- BolC2t09032H
- BolC6t39713H

Protein biosynthesis > ribosome biogenesis > rRNA biosynthesis > rRNA processing factor (IRP1) (5):
BolC2t08793H BolC3t16542H BolC5t34670H BolC6t38746H BolC7t44455H

Protein biosynthesis > ribosome biogenesis > rRNA biosynthesis > rRNA processing factor (RRP1) (2):
BolC3t13639H BolC9t58429H

Protein biosynthesis > ribosome biogenesis > rRNA biosynthesis > RNA helicase (ROK1) (1):
- BolC1t05437H

Protein biosynthesis > ribosome biogenesis > rRNA biosynthesis > ITS1 rRNA removal (8):
- BolC9t58686H
- BolC1t04864H
- BolC6t37158H
- BolC5t33857H
- BolC3t17044H
- BolC2t11063H
- BolC4t26422H
- BolC6t37157H

Protein biosynthesis > ribosome biogenesis > rRNA biosynthesis > ITS2 rRNA removal (5):
BolC5t30856H, BolC9t59405H, BolC9t56162H, BolC3t13143H, BolC5t33706H

Identifier: 17.1.1
Parent bin: Protein biosynthesis > ribosome biogenesis
Child terms with annotated genes: Protein biosynthesis > ribosome biogenesis > rRNA biosynthesis > rRNA transcription (14); Protein biosynthesis > ribosome biogenesis > rRNA biosynthesis > post-transcriptional rRNA modification (35); Protein biosynthesis > ribosome biogenesis > rRNA biosynthesis > rRNA processing factor (APUM23) (2); Protein biosynthesis > ribosome biogenesis > rRNA biosynthesis > rRNA processing factor (IRP1) (5); Protein biosynthesis > ribosome biogenesis > rRNA biosynthesis > rRNA processing factor (RRP1) (2); Protein biosynthesis > ribosome biogenesis > rRNA biosynthesis > RNA helicase (ROK1) (1); Protein biosynthesis > ribosome biogenesis > rRNA biosynthesis > ITS1 rRNA removal (8); Protein biosynthesis > ribosome biogenesis > rRNA biosynthesis > ITS2 rRNA removal (5)
